# 676708632 targets

Organism: Sisymbrium irio
Source: PlantRegMap
Method: promoter motif matches that lie in conserved elements or pass the FunTFBS conservation filter

Targets with a functional binding site (FunTFBS) (35):
676757832, 676775920, 676725792, 676784620, 676743272, 676709962, 676715540, 676789272, 676735078, 676785608, 676724508, 676749410, 676774694, 676784442, 676733652, 676766736, 676724758, 676780952, 676739948, 676734716, 676734764, 676728526, 676773850, 676721294, 676768042,
676786716, 676793440, 676744702, 676789704, 676729306, 676730986, 676740834, 676762826, 676742948, 676733606

Targets with a motif in a conserved element (233):
676754876, 676750630, 676756242, 676776582, 676720460, 676734998, 676710656, 676723188, 676729692, 676712796, 676747960, 676742930, 676737218, 676717430, 676715078, 676752942, 676744228, 676747510, 676786700, 676729712, 676771820, 676760910, 676727554, 676775992, 676763088,
676773492, 676794462, 676717948, 676716238, 676792024, 676729160, 676714360, 676755336, 676742220, 676729016, 676708568, 676782146, 676754850, 676780100, 676728594, 676732682, 676783434, 676719480, 676776120, 676749136, 676765032, 676790136, 676762500, 676718028, 676744604,
676724642, 676709280, 676749926, 676728530, 676744988, 676727164, 676713426, 676729322, 676720672, 676757314, 676751130, 676731382, 676714286, 676779296, 676745912, 676758222, 676748514, 676724762, 676715404, 676751930, 676753758, 676749488, 676751566, 676747556, 676741656,
676758390, 676743122, 676732112, 676708964, 676726782, 676716424, 676773828, 676776184, 676737118, 676758640, 676746006, 676750640, 676777966, 676719174, 676710612, 676743804, 676760878, 676713904, 676753094, 676751132, 676774758, 676794706, 676718808, 676759434, 676742232,
676743768, 676708678, 676788858, 676736134, 676742488, 676785846, 676769112, 676789118, 676749218, 676733722, 676741364, 676789130, 676741448, 676708966, 676762662, 676773120, 676709290, 676770314, 676783622, 676782682, 676757104, 676716526, 676716028, 676728288, 676764332,
676750526, 676745898, 676744866, 676747534, 676751644, 676752880, 676726810, 676789994, 676735872, 676794968, 676734866, 676792674, 676749404, 676783600, 676720950, 676717610, 676774042, 676755892, 676755066, 676721160, 676764334, 676747300, 676765020, 676729678, 676728324,
676791026, 676757688, 676744716, 676742914, 676791038, 676789534, 676771292, 676711954, 676777982, 676750166, 676789566, 676776270, 676788862, 676756768, 676776760, 676744648, 676741458, 676735598, 676761424, 676783164, 676737312, 676737122, 676786200, 676738184, 676720820,
676757664, 676774982, 676766082, 676775368, 676752412, 676725640, 676750632, 676764584, 676729564, 676753868, 676766478, 676761356, 676729770, 676754310, 676753682, 676762656, 676721234, 676793000, 676767434, 676731414, 676748434, 676751950, 676717698, 676788988, 676725624,
676723690, 676761438, 676731076, 676757408, 676757386, 676772324, 676711412, 676714638, 676737374, 676746044, 676793720, 676751494, 676735870, 676787932, 676789664, 676711436, 676776736, 676708676, 676724516, 676787012, 676713232, 676767212, 676750034, 676773628, 676743376,
676781174, 676782330, 676780814, 676748536, 676741028, 676719142, 676789212, 676754820
